Vang02g02820 targets
Vigna angularis, PlantRegMap

Method: promoter motif matches that lie in conserved elements or pass the FunTFBS conservation filter

Targets with a functional binding site (FunTFBS) (15):
Vang0026ss00700, Vang0164s00430, Vang0176s00290, Vang0190s00300, Vang01g01590, Vang01g16640, Vang0333s00160, Vang0408s00020, Vang05g01620, Vang06g16010, Vang06g21700, Vang10g00930, Vang11g01200, Vang11g05220, Vang11g13620

Targets with a motif in a conserved element (18):
Vang0039ss01090, Vang0045ss00300, Vang0057ss00010, Vang0057ss01680, Vang0156s00080, Vang01g03370, Vang0238s00030, Vang04g05340, Vang04g07930, Vang04g14370, Vang05g06720, Vang06g00080, Vang06g00860, Vang06g06920, Vang06g22590, Vang06g24520, Vang10g05400, Vang11g08480
